IMP biosynthesis via de novo pathway in Aliidiomarina minuta

Class: Purine metabolism. Proteins placed by automatic annotation (unreviewed entries).

Sub-pathway: IMP from 5-formamido-1-(5-phospho-D-ribosyl)imidazole-4-carboxamide
Step 1 of 1: IMP cyclohydrolase (EC 3.5.4.10); phosphoribosylaminoimidazolecarboxamide formyltransferase (EC 2.1.2.3). Genes: purH (CWE09_13195, A0A432W402)
  IMP + H2O = 5-formamido-1-(5-phospho-D-ribosyl)imidazole-4-carboxamide [RHEA:18445]
  (6R)-10-formyltetrahydrofolate + 5-amino-1-(5-phospho-beta-D-ribosyl)imidazole-4-carboxamide = 5-formamido-1-(5-phospho-D-ribosyl)imidazole-4-carboxamide + (6S)-5,6,7,8-tetrahydrofolate [RHEA:22192]

Sub-pathway: N(1)-(5-phospho-D-ribosyl)glycinamide from 5-phospho-alpha-D-ribose 1-diphosphate
Step 1 of 2: amidophosphoribosyltransferase (EC 2.4.2.14). Genes: purF (CWE09_00230, A0A432W5G0)
  5-phospho-beta-D-ribosylamine + L-glutamate + diphosphate = 5-phospho-alpha-D-ribose 1-diphosphate + L-glutamine + H2O [RHEA:14905]
Step 2 of 2: phosphoribosylamine--glycine ligase (EC 6.3.4.13). Genes: purD (CWE09_13185, A0A432W431)
  5-phospho-beta-D-ribosylamine + glycine + ATP = N(1)-(5-phospho-beta-D-ribosyl)glycinamide + ADP + phosphate + H(+) [RHEA:17453]

Sub-pathway: N(2)-formyl-N(1)-(5-phospho-D-ribosyl)glycinamide from N(1)-(5-phospho-D-ribosyl)glycinamide (10-formyl THF route)
Step 1 of 1: phosphoribosylglycinamide formyltransferase 1 (EC 2.1.2.2). Genes: purN (CWE09_04635, A0A432W7G4)
  N(1)-(5-phospho-beta-D-ribosyl)glycinamide + (6R)-10-formyltetrahydrofolate = N(2)-formyl-N(1)-(5-phospho-beta-D-ribosyl)glycinamide + (6S)-5,6,7,8-tetrahydrofolate + H(+) [RHEA:15053]

Sub-pathway: 5-amino-1-(5-phospho-D-ribosyl)imidazole from N(2)-formyl-N(1)-(5-phospho-D-ribosyl)glycinamide
Step 1 of 2: phosphoribosylformylglycinamidine synthase (EC 6.3.5.3). Genes: purL (CWE09_06840, A0A432W9X9)
  N(2)-formyl-N(1)-(5-phospho-beta-D-ribosyl)glycinamide + L-glutamine + ATP + H2O = 2-formamido-N(1)-(5-O-phospho-beta-D-ribosyl)acetamidine + L-glutamate + ADP + phosphate + H(+) [RHEA:17129]
Step 2 of 2: phosphoribosylformylglycinamidine cyclo-ligase (EC 6.3.3.1). Genes: purM (CWE09_04630, A0A432W7T5)
  2-formamido-N(1)-(5-O-phospho-beta-D-ribosyl)acetamidine + ATP = 5-amino-1-(5-phospho-beta-D-ribosyl)imidazole + ADP + phosphate + H(+) [RHEA:23032]

Sub-pathway: 5-amino-1-(5-phospho-D-ribosyl)imidazole-4-carboxylate from 5-amino-1-(5-phospho-D-ribosyl)imidazole (N5-CAIR route)
Step 1 of 2: 5-(carboxyamino)imidazole ribonucleotide synthase (EC 6.3.4.18). Genes: purK (CWE09_09175, A0A432W9L3)
  5-amino-1-(5-phospho-beta-D-ribosyl)imidazole + hydrogencarbonate + ATP = 5-carboxyamino-1-(5-phospho-D-ribosyl)imidazole + ADP + phosphate + 2 H(+) [RHEA:19317]
Step 2 of 2: 5-(carboxyamino)imidazole ribonucleotide mutase (EC 5.4.99.18). Genes: purE (CWE09_09170, A0A432W9Q9)
  5-carboxyamino-1-(5-phospho-D-ribosyl)imidazole + H(+) = 5-amino-1-(5-phospho-D-ribosyl)imidazole-4-carboxylate [RHEA:13193]

Sub-pathway: 5-amino-1-(5-phospho-D-ribosyl)imidazole-4-carboxamide from 5-amino-1-(5-phospho-D-ribosyl)imidazole-4-carboxylate
Step 1 of 2: phosphoribosylaminoimidazolesuccinocarboxamide synthase (EC 6.3.2.6). Genes: purC (CWE09_03195, A0A432W6V3)
  5-amino-1-(5-phospho-D-ribosyl)imidazole-4-carboxylate + L-aspartate + ATP = (2S)-2-[5-amino-1-(5-phospho-beta-D-ribosyl)imidazole-4-carboxamido]succinate + ADP + phosphate + 2 H(+) [RHEA:22628]
Step 2 of 2: adenylosuccinate lyase (EC 4.3.2.2). Genes: CWE09_02800 (A0A432W6H3)
  (2S)-2-[5-amino-1-(5-phospho-beta-D-ribosyl)imidazole-4-carboxamido]succinate = 5-amino-1-(5-phospho-beta-D-ribosyl)imidazole-4-carboxamide + fumarate [RHEA:23920]
  N(6)-(1,2-dicarboxyethyl)-AMP = fumarate + AMP [RHEA:16853]
